Organism: Beta vulgaris
Source: PlantRegMap
Method: promoter scan with the factor's binding motif, no further support

Genes with the motif in their promoter (264):
Bv1_000580_zjoi, Bv1_001400_dfyi, Bv1_002010_swde, Bv1_004970_kemp, Bv1_005230_jshn, Bv1_005370_jowg, Bv1_006580_xzao, Bv1_006810_mswa, Bv1_008700_ytge, Bv1_010270_waer, Bv1_013250_fctc, Bv1_014900_eqkz, Bv1_015020_qzgy, Bv1_015270_jcra, Bv1_017940_tjmp, Bv1_018560_iesw, Bv1_019650_ipzu, Bv1_020900_iptm, Bv1_021810_gphx, Bv1_022010_satd, Bv2_026570_ewft, Bv2_028081z337, Bv2_029411z342, Bv2_029960_kjjz, Bv2_030820_uzuf,
Bv2_030970_mpjm, Bv2_031830_jdrx, Bv2_032500_ztjx, Bv2_033471z372, Bv2_033730_mkzi, Bv2_034250_icdi, Bv2_034660_tset, Bv2_035180_exdm, Bv2_035821z392, Bv2_042190_rfmm, Bv2_043230_fohn, Bv2_045200_qksd, Bv2_045830_dtdr, Bv2_045900_tfmt, Bv2_046401z630, Bv2_047280_okrp, Bv3_049230_dano, Bv3_049240_tpyg, Bv3_052441z685, Bv3_053690_sscj, Bv3_055660_djfs, Bv3_055960_ergr, Bv3_055970_amez, Bv3_056431z711, Bv3_056431z712,
Bv3_056431z713, Bv3_056431z714, Bv3_056560_payn, Bv3_056920_somg, Bv3_057520_qpuq, Bv3_057970_xsqa, Bv3_058230_gouj, Bv3_059300_skcy, Bv3_062700_izxy, Bv3_062840_tojm, Bv3_064510_cuhj, Bv3_064810_awrt, Bv3_067101z832, Bv3_067810_wenn, Bv3_068151z849, Bv3_068990_ueqj, Bv3_070190_ocqo, Bv3_070800_jzaa, Bv4_074290_dmir, Bv4_076230_xzpy, Bv4_078000_xygk, Bv4_078050_kwyx, Bv4_078810_uoeh, Bv4_080180_apta, Bv4_082040_nnyq,
Bv4_083860_pqci, Bv4_085000_ftde, Bv4_085940_zqid, Bv4_086990_pgms, Bv4_087490_ejxx, Bv4_089260_xhgu, Bv4_090120_xupn, Bv4_090780_kdit, Bv4_090980_ghkj, Bv4_092160_nehd, Bv4_092670_uetk, Bv4_092780_qjhh, Bv4_093420_jcsx, Bv4_094370_emgd, Bv4_094451z1216, Bv4_094850_mmdf, Bv4_094900_wsip, Bv4_095490_cnxw, Bv4_095950_jmpy, Bv5_100650_wrkf, Bv5_101430_rxak, Bv5_102450_txjr, Bv5_103310_zhsy, Bv5_103981z1342, Bv5_105150_nsge,
Bv5_106270_tgnt, Bv5_106750_nhqz, Bv5_109760_ehni, Bv5_110870_wcqq, Bv5_113820_jrwc, Bv5_113990_ahet, Bv5_116770_zdsi, Bv5_117510_pqof, Bv5_117750_ncem, Bv5_119460_oocz, Bv5_120060_ktkc, Bv5_121210_powq, Bv5_122500_azqk, Bv5_122670_ojhr, Bv5_124641z1713, Bv5_124801z1717, Bv5_126410_cetj, Bv5_126420_ggit, Bv5_127060_wgsx, Bv6_127390_hooq, Bv6_128340_soya, Bv6_130630_prrx, Bv6_132430_meac, Bv6_132580_zkyr, Bv6_133350_kwiz,
Bv6_136140_ruzh, Bv6_138010_ehow, Bv6_138861z1861, Bv6_140000_dmra, Bv6_140980_yrah, Bv6_143581z2014, Bv6_143730_mggd, Bv6_143910_tidr, Bv6_144291z2053, Bv6_145810_aget, Bv6_145891z2119, Bv6_146850_gsti, Bv6_147260_ihnw, Bv6_147350_uogt, Bv6_147640_rcie, Bv6_148380_saoc, Bv6_150070_iqhc, Bv6_150260_yqfk, Bv6_153200_hyqn, Bv6_153250_jahc, Bv6_153810_mtwr, Bv6_155690_jfpo, Bv7_157040_uopg, Bv7_157110_wuks, Bv7_158310_dwpm,
Bv7_159790_ftfc, Bv7_160200_gxzo, Bv7_161280_gszr, Bv7_161970_yagt, Bv7_163870_rxhq, Bv7_164890_itqu, Bv7_165011z2451, Bv7_165260_nqcy, Bv7_165531z2470, Bv7_165930_mpxt, Bv7_166881z2532, Bv7_167860_tkru, Bv7_168930_aepg, Bv7_170220_amey, Bv7_171650_znyz, Bv7_172480_gqia, Bv7_172891z2598, Bv7_173880_sudx, Bv7_177260_tufm, Bv7_177580_nrxi, Bv7_177950_ximt, Bv7_178640_yyqf, Bv7_178680_zshw, Bv7_180101z2679, Bv7_180110_twtm,
Bv7_180740_skhs, Bv8_181570_drqn, Bv8_181640_agnq, Bv8_182030_rman, Bv8_183950_pehg, Bv8_185250_oakx, Bv8_186010_yamo, Bv8_186060_sehk, Bv8_186080_teto, Bv8_186800_effo, Bv8_186930_prqt, Bv8_187051z2759, Bv8_187230_dfnr, Bv8_187561z2780, Bv8_189220_fmgy, Bv8_189980_dfhu, Bv8_190000_ancf, Bv8_190040_dzmo, Bv8_190180_ktgn, Bv8_193160_xqcs, Bv8_193450_doak, Bv8_194910_ioxo, Bv8_195300_puof, Bv8_196390_xony, Bv8_197630_nuix,
Bv8_198340_syfe, Bv8_198540_yocn, Bv8_199640_cewg, Bv8_201750_mtxt, Bv9_203500_jrio, Bv9_203660_eijp, Bv9_205520_jtrr, Bv9_206290_issz, Bv9_206930_ritx, Bv9_208371z3159, Bv9_210540_qwyq, Bv9_213040_nxdo, Bv9_213250_fqrj, Bv9_216281z3314, Bv9_217850_iajk, Bv9_217940_kxya, Bv9_218000_dtqt, Bv9_218060_djfu, Bv9_218080_aayd, Bv9_218110_tmow, Bv9_218660_cfci, Bv9_219340_soxd, Bv9_219790_magf, Bv9_220780_hcsw, Bv9_222370_xsdy,
Bv9_222900_shxa, Bv9_225510_tjyt, Bv_001551z43, Bv_003151z103, Bv_003530_mngq, Bv_003791z122, Bv_003981z127, Bv_006510_qcir, Bv_008880_aihe, Bv_009960_hmkz, Bv_012381z375, Bv_012631z391, Bv_013000_dnqd, Bv_013300_ndyt, Bv_016141z563, Bv_017031z702, Bv_019160_xjis, Bv_019391z1157, Bv_025671z2358, Bv_025751z2382, Bv_027990_tnzj, Bv_029171z3164, Bv_029851z3362, Bv_030171z3434, Bv_030651z3572,
Bv_030991z3693, Bv_031421z3794, Bv_031660_haup, Bv_031711z3882, Bv_032021z3959, Bv_032751z4199, Bv_034160_eozw, Bv_034471z4802, Bv_035260_wnku, Bv_036710_rwyi, Bv_037140_skxe, Bv_039511z6901, Bv_040061z7189, Bv_040791z7588

Regulon: Bv2_035010_gcaa targets
